L-arginine biosynthesis in Moheibacter sediminis

Class: Amino-acid biosynthesis. Proteins placed by automatic annotation (unreviewed entries).

Sub-pathway: N(2)-acetyl-L-ornithine from L-glutamate
Step 2 of 4: acetylglutamate kinase (EC 2.7.2.8). Genes: argB (SAMN06296427_106180, A0A1W2BHN2)
  N-acetyl-L-glutamate + ATP = N-acetyl-L-glutamyl 5-phosphate + ADP [RHEA:14629]
Step 3 of 4: N-acetyl-gamma-glutamyl-phosphate reductase (EC 1.2.1.38). Genes: argC (SAMN06296427_106176, A0A1W2BHQ7)
  N-acetyl-L-glutamate 5-semialdehyde + phosphate + NADP(+) = N-acetyl-L-glutamyl 5-phosphate + NADPH + H(+) [RHEA:21588]

Sub-pathway: carbamoyl phosphate from bicarbonate
Step 1 of 1: carbamoyl-phosphate synthase (glutamine-hydrolyzing) (EC 6.3.5.5). Genes: carA (SAMN06296427_106173, A0A1W2BHL9)
  hydrogencarbonate + L-glutamine + 2 ATP + H2O = carbamoyl phosphate + L-glutamate + 2 ADP + phosphate + 2 H(+) [RHEA:18633]
  L-glutamine + H2O = L-glutamate + NH4(+) [RHEA:15889]

Sub-pathway: L-arginine from L-ornithine and carbamoyl phosphate
Step 3 of 3: argininosuccinate lyase (EC 4.3.2.1). Genes: SAMN06296427_101297 (A0A1W1YEG3)
  2-(N(omega)-L-arginino)succinate = fumarate + L-arginine [RHEA:24020]

Not placed at a step:
Member: N-succinylornithine carbamoyltransferase (EC 2.1.3.11). Genes: argF' (SAMN06296427_106169, A0A1W2BH46)
  N(2)-succinyl-L-ornithine + carbamoyl phosphate = N(2)-succinyl-L-citrulline + phosphate + H(+) [RHEA:25884]
Other members. Genes: SAMN06296427_106177 (A0A1W2BHF2), argR (SAMN06296427_106178, A0A1W2BHH3)
